MapMan bin: Lipid metabolism > fatty acid biosynthesis > acetyl-CoA generation > plastidial pyruvate dehydrogenase complex > E1 pyruvate dehydrogenase subcomplex > subunit beta
Species: Musa acuminata
Database: MapMan bin assignment (PLAZA 5.0)
Identifier: 5.1.2.2.1.2
Parent bin: Lipid metabolism > fatty acid biosynthesis > acetyl-CoA generation > plastidial pyruvate dehydrogenase complex > E1 pyruvate dehydrogenase subcomplex

Genes assigned to this bin (1):
- Ma05_g02480
